# Lipid metabolism > sphingolipid biosynthesis > sphingoid long-chain base phosphate phosphatase

Organism: Aegilops tauschii
Source: MapMan bin assignment (PLAZA 5.0)

Genes assigned to this bin (1):
- AET5Gv21054600

Identifier: 5.4.9
Parent bin: Lipid metabolism > sphingolipid biosynthesis
